Organism: Oliverpabstia intestinalis. Proteins placed by automatic annotation (unreviewed entries).

Member: dTDP-4-dehydrorhamnose 3,5-epimerase (EC 5.1.3.13). Genes: rfbC (FYJ57_10450, A0A7X2P439)
  dTDP-4-dehydro-6-deoxy-alpha-D-glucose = dTDP-4-dehydro-beta-L-rhamnose [RHEA:16969]
Other members. Genes: rfbD (FYJ57_00470, A0A7X2P0K5), rfbD (FYJ57_06675, A0A7X2P2R6)

Pathway: dTDP-L-rhamnose biosynthesis (carbohydrate biosynthesis) in Oliverpabstia intestinalis.
